Thiamine metabolism - Galdieria sulphuraria
KEGG pathway gsl00730
Organism: Galdieria sulphuraria (Eukaryotes > Plants > Red algae > Bangiophyceae)
Genes are placed on KEGG's reference pathway by orthology. The organism may not use every step.
Class: Metabolism > Metabolism of cofactors and vitamins

[Reactions]
* Aminoimidazole ribotide => 4-Amino-2-methyl-5-(phosphooxymethyl)pyrimidine. Aminoimidazole ribotide + S-Adenosyl-L-methionine <=> 4-Amino-2-methyl-5-(phosphooxymethyl)pyrimidine + 5'-Deoxyadenosine + L-Methionine + Formate + CO (R03472, EC 4.1.99.17). Catalysed by phosphomethylpyrimidine synthase: Gasu_18050.
* Thiamine => Thiamin diphosphate. ATP + Thiamine <=> AMP + Thiamin diphosphate (R00619, EC 2.7.6.2). Catalysed by thiamine pyrophosphokinase: Gasu_08050.
* Thiamin diphosphate => Thiamin triphosphate. Thiamin diphosphate + ADP <=> Thiamin triphosphate + AMP (R11319, EC 2.7.4.3). Catalysed by adenylate kinase: Gasu_02550, Gasu_05370, Gasu_06420, Gasu_41080, Gasu_50690.
* D-Glyceraldehyde 3-phosphate + Pyruvate => 1-Deoxy-D-xylulose 5-phosphate. Pyruvate + D-Glyceraldehyde 3-phosphate <=> 1-Deoxy-D-xylulose 5-phosphate + CO2 (R05636, EC 2.2.1.7). Catalysed by 1-deoxy-D-xylulose-5-phosphate synthase: Gasu_42090.
* [Enzyme]-cysteine + L-Cysteine => [Enzyme]-S-sulfanylcysteine. [Enzyme]-cysteine + L-Cysteine <=> [Enzyme]-S-sulfanylcysteine + L-Alanine (R07460, EC 2.8.1.7). Catalysed by cysteine desulfurase: Gasu_51770.
